PpGpp biosynthesis in Catenovulum maritimum

Class: Purine metabolism. Proteins placed by automatic annotation (unreviewed entries).

Sub-pathway: ppGpp from GDP
Step 1 of 1: guanosine-3',5'-bis(diphosphate) 3'-diphosphatase (EC 3.1.7.2). Genes: XM47_04340 (A0A0J8GU11)
  guanosine 3',5'-bis(diphosphate) + H2O = GDP + diphosphate + H(+) [RHEA:14253]
